Isopentenyl diphosphate biosynthesis via mevalonate pathway in Lentilactobacillus senioris DSM 24302 = JCM 17472

Class: Isoprenoid biosynthesis. Proteins placed by automatic annotation (unreviewed entries).

Other members. Genes: FC56_GL000553 (A0A0R2CRD4), FC56_GL000555 (A0A0R2D1B6)
